sulfate activation for sulfonation

Organism: Yersinia pestis CO92
Source: YPES214092Cyc 21.5 (computationally predicted pathway/genome database)

Reaction steps:
1. H+ + sulfate + ATP => adenosine 5'-phosphosulfate + diphosphate (EC 2.7.7.4; SULFATE-ADENYLYLTRANS-RXN)
   enzyme: sulfate adenylyltransferase subunit 1, encoded by cysN (YPO3365)
   enzyme: sulfate adenylyltransferase subunit 2, encoded by cysD (YPO3366)
2. adenosine 5'-phosphosulfate + ATP => H+ + phosphoadenosine-5'-phosphosulfate + ADP (EC 2.7.1.25; ADENYLYLSULFKIN-RXN)
   enzyme: adenylylsulfate kinase, encoded by cysC (YPO3364)

Genes (3): cysN, cysD, cysC

Identifier: PWY-5340
Synonyms: sulfation pathway
Pathway class: Sulfur Compounds Metabolism; Activation
Part of: sulfate reduction I (assimilatory)
Evidence: computational
